Menaquinone biosynthesis in Vespula pensylvanica

Class: Quinol/quinone metabolism. Proteins placed by automatic annotation (unreviewed entries).

Other members. Genes: H0235_010823 (A0A834NXT6)
